MapMan bin: Amino acid metabolism > biosynthesis > aspartate family > aspartate-derived amino acids > methionine > salvage pathway > acireductone dioxygenase (ARD)
Species: Spirodela polyrhiza
Database: MapMan bin assignment (PLAZA 5.0)
Identifier: 4.1.2.2.6.4.5
Parent bin: Amino acid metabolism > biosynthesis > aspartate family > aspartate-derived amino acids > methionine > salvage pathway

Genes assigned to this bin (2):
- Spipo27G0021900
- Spipo2G0017800
